LPS O-antigen biosynthesis in Arenimonas metalli CF5-1

Class: Bacterial outer membrane biogenesis. Proteins placed by automatic annotation (unreviewed entries).

Member: dTDP-4-dehydrorhamnose reductase (EC 1.1.1.133). Genes: N787_07015 (A0A091B5Q3)
  dTDP-beta-L-rhamnose + NADP(+) = dTDP-4-dehydro-beta-L-rhamnose + NADPH + H(+) [RHEA:21796]
